Phenylalanine metabolism - Pseudomonas alvandae SWRI17
KEGG pathway palv00360
Organism: Pseudomonas alvandae SWRI17 (Prokaryotes > Bacteria > other Gammaproteobacteria > Pseudomonas)
Projected from a reference pathway through KEGG orthologs, so not all of it need apply to this organism.
Class: Metabolism > Amino acid metabolism

## Reactions
* trans-3-Hydroxycinnamate => trans-2,3-Dihydroxycinnamate. trans-3-Hydroxycinnamate + Oxygen + NADH + H+ <=> trans-2,3-Dihydroxycinnamate + H2O + NAD+ (R06787, EC 1.14.13.127). Catalysed by 3-(3-hydroxy-phenyl)propionate hydroxylase: KSS97_18315, KSS97_16730.
* 5-Carboxy-2-pentenoyl-CoA => (3S)-3-Hydroxyadipyl-CoA. 5-Carboxy-2-pentenoyl-CoA + H2O <=> (3S)-3-Hydroxyadipyl-CoA (R06942, EC 4.2.1.17). Catalysed by enoyl-CoA hydratase: KSS97_14835.
* (3S)-3-Hydroxyadipyl-CoA => 3-Oxoadipyl-CoA. (3S)-3-Hydroxyadipyl-CoA + NAD+ <=> 3-Oxoadipyl-CoA + NADH + H+ (R06941, EC 1.1.1.157). Catalysed by 3-hydroxybutyryl-CoA dehydrogenase: KSS97_18345.
* 3-(3-Hydroxyphenyl)propanoic acid => 3-(2,3-Dihydroxyphenyl)propanoate. 3-(3-Hydroxyphenyl)propanoic acid + Oxygen + NADH + H+ <=> 3-(2,3-Dihydroxyphenyl)propanoate + H2O + NAD+ (R06786, EC 1.14.13.127). Catalysed by 3-(3-hydroxy-phenyl)propionate hydroxylase: KSS97_18315, KSS97_16730.
* Phenylpyruvate <=> L-Phenylalanine. L-Phenylalanine + 2-Oxoglutarate <=> Phenylpyruvate + L-Glutamate (R00694, EC 2.6.1.1, 2.6.1.57, 2.6.1.9). Catalysed by aspartate aminotransferase: KSS97_21280; histidinol-phosphate aminotransferase: hisC (KSS97_20745), hisC (KSS97_05545); aromatic-amino-acid transaminase: KSS97_19915.
* D-Phenylalanine => Phenylpyruvate. D-Phenylalanine + H2O + Quinone <=> Phenylpyruvate + Ammonia + Hydroquinone (R01374, EC 1.4.5.1). Catalysed by D-amino-acid dehydrogenase: KSS97_27175, dadA (KSS97_00040).
* Phenylpyruvate => 2-Hydroxyphenylacetate. Phenylpyruvate + Oxygen <=> 2-Hydroxyphenylacetate + CO2 (R01372, EC 1.13.11.27). Catalysed by 4-hydroxyphenylpyruvate dioxygenase: hppD (KSS97_11850).
* Phenylacetaldehyde <=> Phenylacetic acid. Phenylacetaldehyde + NAD+ + H2O <=> Phenylacetic acid + NADH + H+ (R02536, EC 1.2.1.39). Catalysed by phenylacetaldehyde dehydrogenase: KSS97_13805.
* 2-Phenylacetamide => Phenylacetic acid. 2-Phenylacetamide + H2O <=> Phenylacetic acid + Ammonia (R02540, EC 3.5.1.4). Catalysed by amidase: KSS97_14020, KSS97_15605, KSS97_17030.
* L-Phenylalanine => N-Acetyl-L-phenylalanine. Acetyl-CoA + L-Phenylalanine <=> CoA + N-Acetyl-L-phenylalanine (R00693, EC 2.3.1.53). Catalysed by L-phenylalanine/L-methionine N-acetyltransferase: KSS97_12770.
* Phenethylamine <=> Phenylacetaldehyde. Phenethylamine + Oxygen + H2O <=> Phenylacetaldehyde + Ammonia + Hydrogen peroxide (R02613, EC 1.4.3.4). Catalysed by monoamine oxidase: KSS97_27155.
* L-Phenylalanine => L-Tyrosine. Tetrahydrobiopterin + L-Phenylalanine + Oxygen <=> Dihydrobiopterin + L-Tyrosine + H2O (R01795, EC 1.14.16.1). Catalysed by phenylalanine-4-hydroxylase: phhA (KSS97_21270).
